Organism: Homo sapiens
Evidence: text mining, prediction, high-throughput screens or automatic expansion of pathway diagrams; not curated as such by hand

Text-mined or predicted regulation:
Transcription factors without a cited paper, each regulates transcription of [this gene product]: CEBPA, CTCF, E2F1, EGR1, ESR1, FOXA1, GATA3, HNF4A, SOX2, STAT1, TFAP2C [PAZAR, DoRothEA confidence D]; SMAD4 [ReMap, DoRothEA confidence D]

Intercellular roles and location: intracellular, receptor, transmembrane

Target: SLC25A48
Identifier: Q6ZT89
Protein name: Solute carrier family 25 member 48